AGORA2 Bacteroides sp D2: Lipopolysaccharide biosynthesis
Organism: Bacteroides sp D2
30 reactions and 14 genes.

reaction | equation | compartment | EC | gene rule | PMID
3-deoxy-D-manno-octulosonic-acid 8-phosphate synthease, reversible | D-Arabinose 5-phosphate + H2O + Phosphoenolpyruvate <-> 3-Deoxy-D-manno-octulosonate 8-phosphate + phosphate | cytosol | 2.5.1.55 | 556259.3.peg.1222 | -
3-deoxy-manno-octulosonate-8-phosphatase | H2O + 3-Deoxy-D-manno-octulosonate 8-phosphate -> 3-Deoxy-D-manno-2-octulosonate + phosphate | cytosol | 3.1.3.45 | 556259.3.peg.3208 | -
3-deoxy-manno-octulosonate cytidylyltransferase | CTP + 3-Deoxy-D-manno-2-octulosonate -> CMP-3-deoxy-D-manno-octulosonate + Diphosphate | cytosol | 2.7.7.38 | 556259.3.peg.4593 | -
3-deoxy-D-manno-octulosonic acid transferase | CMP-3-deoxy-D-manno-octulosonate + KDO-lipid IV(A) <-> CMP + H+ + KDO(2)-lipid IV(A) | cytosol | 2.4.99.13 | 556259.3.peg.5123 | -
Endotoxin Synthesis (lauroyl transferase) | Dodecanoyl-ACP (n-C12:0ACP) + KDO(2)-lipid IV(A) -> acyl carrier protein + KDO(2)-lipid IV(A) with laurate | cytosol | 2.3.1.- | 556259.3.peg.3907 | -
Endotoxin Synthesis (myristoyl transferase) | KDO(2)-lipid IV(A) with laurate + Myristoyl-ACP (n-C14:0ACP) -> acyl carrier protein + KDO(2)-lipid (A) | cytosol | 2.3.1.- | - | -
heptosyltransferase I (LPS core synthesis) | ADP-L-glycero-D-manno-heptose + KDO(2)-lipid (A) -> ADP + H+ + heptosyl-kdo2-lipidA | cytosol | 2.4.1.- | - | -
heptosyltransferase II (LPS core synthesis) | ADP-L-glycero-D-manno-heptose + heptosyl-kdo2-lipidA -> ADP + H+ + heptosyl-heptosyl-kdo2-lipidA | cytosol | 2.4.1.- | - | -
LPS heptose kinase I (LPS core synthesis) | ATP + heptosyl-heptosyl-kdo2-lipidA -> ADP + H+ + phospho-heptosyl-heptosyl-kdo2-lipidA | cytosol | 2.7.1.166 | - | -
heptosyltransferase III (LPS core synthesis) | ADP-L-glycero-D-manno-heptose + phospho-heptosyl-heptosyl-kdo2-lipidA -> ADP + H+ + heptosyl-phospho-heptosyl-heptosyl-kdo2-lipidA | cytosol | 2.4.1.- | - | -
LPS heptose kinase II (LPS core synthesis) | ATP + heptosyl-phospho-heptosyl-heptosyl-kdo2-lipidA -> ADP + H+ + phospho-heptosyl-phospho-heptosyl-heptosyl-kdo2-lipidA | cytosol | 2.7.1.167 | - | -
3-deoxy-D-manno-octulosonic acid transferase III (LPS core biosynthesis) | CMP-3-deoxy-D-manno-octulosonate + phospho-heptosyl-phospho-heptosyl-heptosyl-kdo2-lipidA -> CMP + H+ + kdo-phospho-heptosyl-phospho-heptosyl-heptosyl-kdo2-lipidA | cytosol | 2.4.99.12 | - | -
rhamnosyltransferase I (LPS core biosynthesis) | dTDP-L-rhamnose + kdo-phospho-heptosyl-phospho-heptosyl-heptosyl-kdo2-lipidA -> dTDP + H+ + inner core oligosaccharide lipid A (E coli) | cytosol | 2.4.1.- | - | -
glucosyltransferase I (LPS core synthesis) | inner core oligosaccharide lipid A (E coli) + UDPglucose -> glucosyl-inner core oligosaccharide lipid A + H+ + UDP | cytosol | 2.4.1.- | - | -
galactosyltransferase I (LPS core synthesis) | glucosyl-inner core oligosaccharide lipid A + UDPglucose -> galactosyl-glucosyl-inner core oligosaccharide lipid A + H+ + UDP | cytosol | 2.4.1.- | - | -
glucosyltransferase II (LPS core synthesis) | galactosyl-glucosyl-inner core oligosaccharide lipid A + UDPglucose -> glucosyl-galactosyl-glucosyl-inner core oligosaccharide lipid A + H+ + UDP | cytosol | 2.4.1.- | - | -
glucosyltransferase III (LPS core synthesis) | glucosyl-galactosyl-glucosyl-inner core oligosaccharide lipid A + UDPglucose -> glucosyl-glucosyl-galactosyl-glucosyl-inner core oligosaccharide lipid A + H+ + UDP | cytosol | 2.4.1.- | - | -
heptosyltransferase IV (LPS core synthesis) | ADP-L-glycero-D-manno-heptose + glucosyl-glucosyl-galactosyl-glucosyl-inner core oligosaccharide lipid A -> ADP + core oligosaccharide lipid A + H+ | cytosol | 2.4.1.56 | - | -
3-deoxy-D-manno-octulosonic acid transferase | CMP-3-deoxy-D-manno-octulosonate + 2,3,23-Tetrakis(beta-hydroxymyristoyl)-D-glucosaminyl-1,6-beta-D-glucosamine 1,4-bisphosphate -> CMP + H+ + KDO-lipid IV(A) | cytosol | 2.4.99.12 | 556259.3.peg.5123 | -
sedoheptulose 7-phosphate isomerase (reversible) | Sedoheptulose 7-phosphate <-> D-Glycero-D-manno-heptose 7-phosphate | cytosol | 5.3.1.- | 556259.3.peg.2963 or 556259.3.peg.870 | -
D-glycero-D-manno-heptose 7-phosphate kinase | ATP + D-Glycero-D-manno-heptose 7-phosphate -> ADP + D-Glycero-D-manno-heptose 1,7-bisphosphate + H+ | cytosol | 2.7.1.167, 2.7.7.70 | - | -
D-glycero-D-manno-heptose 1,7-bisphosphate phosphatase | D-Glycero-D-manno-heptose 1,7-bisphosphate + H2O -> D-Glycero-D-manno-heptose 1-phosphate + phosphate | cytosol | 3.1.3.82, 3.1.3.83 | - | -
D-glycero-D-manno-hepose 1-phosphate adenyltransferase | ATP + D-Glycero-D-manno-heptose 1-phosphate + H+ -> ADP-D-glycero-D-manno-heptose + Diphosphate | cytosol | 2.7.1.167, 2.7.7.70 | - | -
ADP-D-glycero-D-manno-heptose epimerase | ADP-D-glycero-D-manno-heptose -> ADP-L-glycero-D-manno-heptose | cytosol | 5.1.3.20 | - | -
dTDP-4-dehydrorhamnose reductase, reversible | dTDP-4-dehydro-6-deoxy-L-mannose(2-) + H+ + NADPH <-> dTDP-L-rhamnose + NADP+ | cytosol | 1.1.1.133 | 556259.3.peg.3183 or 556259.3.peg.4538 or 556259.3.peg.4566 | -
UDP-3-O-acetylglucosamine deacetylase | H2O + UDP-3-O-(3-hydroxytetradecanoyl)-N-acetylglucosamine -> Acetate + UDP-3-O-(3-hydroxytetradecanoyl)-D-glucosamine | cytosol | 3.5.1.108 | - | -
UDP-3-O-(3-hydroxymyristoyl)glucosamine acyltransferase | (R)-3-Hydroxytetradecanoyl-[acyl-carrier protein] + UDP-3-O-(3-hydroxytetradecanoyl)-D-glucosamine -> acyl carrier protein + H+ + UDP-2,3-bis(3-hydroxytetradecanoyl)glucosamine | cytosol | 2.3.1.191 | 556259.3.peg.1299 | -
Lipid A disaccaride synthase | 2,3-Bis(3-hydroxytetradecanoyl)-beta-D-glucosaminyl 1-phosphate + UDP-2,3-bis(3-hydroxytetradecanoyl)glucosamine -> H+ + Lipid A Disaccharide + UDP | cytosol | 2.4.1.182 | 556259.3.peg.1489 | -
Tetraacyldisaccharide 4kinase | ATP + Lipid A Disaccharide -> ADP + H+ + 2,3,23-Tetrakis(beta-hydroxymyristoyl)-D-glucosaminyl-1,6-beta-D-glucosamine 1,4-bisphosphate | cytosol | 2.7.1.130 | 556259.3.peg.4803 | -
UDP-sugar hydrolase | H2O + UDP-2,3-bis(3-hydroxytetradecanoyl)glucosamine -> 2 H+ + 2,3-Bis(3-hydroxytetradecanoyl)-beta-D-glucosaminyl 1-phosphate + UMP | cytosol | 3.6.1.45 | 556259.3.peg.2582 | -